Minicystis-rosea (paromita98/RECONSTRUCTION-OF-GENOME-SCALE-METABOLIC-MODEL): propanoyl-CoA degradation II
Organism: Minicystis rosea
15 reactions and 4 genes.

1. 3-Hydroxypropionyl-CoA hydro-lyase (rxn02181_c0), EC 4.2.1.17
   3-Hydroxypropanoyl-CoA ⇌ H2O + Acrylyl-CoA  (cytosol)
   Genes: NZ_CP016211_1_11580693_11578555 or NZ_CP016211_1_3588339_3586228

2. rxn02260 (rxn02260_c0), EC 3.1.2.4
   H2O + 3-Hydroxypropanoyl-CoA → 2 H+ + CoA + Hydracrylic acid  (cytosol)

3. 3-hydroxypropanoate:NAD+ oxidoreductase (rxn01174_c0), EC 1.1.1.59
   NAD + Hydracrylic acid ⇌ H+ + NADH + 3-Oxopropanoate  (cytosol)

4. 3-Oxopropanoate:NAD+ oxidoreductase (decarboxylating, CoA-acetylating) (rxn00501_c0), EC 1.2.1.18
   NAD + CoA + 3-Oxopropanoate → CO2 + NADH + Acetyl-CoA  (cytosol)
   Genes: NZ_CP016211_1_15299171_15297720

5. 3-Oxopropanoate:NADP+ oxidoreductase (decarboxylating, CoA-acetylating) (rxn00502_c0), EC 1.2.1.18
   NADP + CoA + 3-Oxopropanoate → CO2 + NADPH + Acetyl-CoA  (cytosol)
   Genes: NZ_CP016211_1_15299171_15297720

6. 3-oxopropanoate:NADP+ oxidoreductase (CoA-malonylating) (rxn00532_c0), EC 1.2.1.18
   NADP + CoA + 3-Oxopropanoate ⇌ H+ + NADPH + Malonyl-CoA  (cytosol)
   Genes: NZ_CP016211_1_15299171_15297720

7. rxn02261 (rxn02261_c0), EC 3.1.2.4
   H2O + 3-Hydroxypropanoyl-CoA → 2 H+ + CoA + Hydracrylic acid  (cytosol)

8. 3-Hydroxy-2-methylpropanoyl-CoA hydrolase (rxn02406_c0), EC 3.1.2.4
   H2O + 3-Hydroxyisobutyryl-CoA → 2 H+ + CoA + 3-Hydroxyisobutyrate  (cytosol)

9. (S)-3-Hydroxyisobutyryl-CoA hydrolase (rxn03433_c0), EC 3.1.2.4
   H2O + (S)-3-Hydroxyisobutyryl-CoA → H+ + CoA + 3-Hydroxyisobutyrate  (cytosol)

10. acyl-CoA oxidase (octadecanoyl-CoA), peroxisomal (rxn09475_c0), EC 1.3.3.6
   H+ + O2 + strcoa → H2O2 + (2E)-Octadecenoyl-CoA  (cytosol)
   Genes: NZ_CP016211_1_8252097_8253245

11. acyl-CoA oxidase (hexadecanoyl-CoA), peroxisomal (rxn09476_c0), EC 1.3.3.6
   O2 + Palmitoyl-CoA → H2O2 + (2E)-Hexadecenoyl-CoA  (cytosol)
   Genes: NZ_CP016211_1_8252097_8253245

12. acyl-CoA oxidase (rxn09477_c0), EC 1.3.3.6
   O2 + Myristoyl-CoA → H2O2 + (2E)-Tetradecenoyl-CoA  (cytosol)
   Genes: NZ_CP016211_1_8252097_8253245

13. acyl-CoA oxidase (dodecanoyl-CoA), peroxisomal (rxn09478_c0), EC 1.3.3.6
   O2 + Lauroyl-CoA → H2O2 + (2E)-Dodecenoyl-CoA  (cytosol)
   Genes: NZ_CP016211_1_8252097_8253245

14. acyl-CoA oxidase (decanoyl-CoA), peroxisomal (rxn09479_c0), EC 1.3.3.6
   O2 + Decanoyl-CoA → H2O2 + (2E)-Decenoyl-CoA  (cytosol)
   Genes: NZ_CP016211_1_8252097_8253245

15. 3-Hydroxy-2-methylpropanoyl-CoA hydrolase (rxn15401_c0), EC 3.1.2.4
   H2O + 3-Hydroxyisobutyryl-CoA → 2 H+ + CoA + (2R)-3-hydroxy-2-methylpropanoate  (cytosol)